# LOC105174673 targets

Organism: Sesamum indicum
Source: PlantRegMap
Method: promoter motif matches that lie in conserved elements or pass the FunTFBS conservation filter

Targets with a functional binding site (FunTFBS) (5):
LOC105172835, LOC105162202, LOC105180236, LOC105161135, LOC105161860

Targets with a motif in a conserved element (20):
LOC105155578, LOC105155633, LOC105155641, LOC105160699, LOC105164227, LOC105166715, LOC105168410, LOC105170404, LOC105173914, LOC105174446, LOC105174647, LOC105175098, LOC105175130, LOC105175324, LOC105176749, LOC105177426, LOC105178616, petB, psbH, psbN

Product: putative WRKY transcription factor 53
